Phosphatidylethanolamine biosynthesis in Desulfovibrio porci

Class: Phospholipid metabolism. Proteins placed by automatic annotation (unreviewed entries).

Sub-pathway: phosphatidylethanolamine from CDP-diacylglycerol
Step 2 of 2: phosphatidylserine decarboxylase (EC 4.1.1.65). Genes: psd (FYJ44_03605, A0A6L5XIY4)
  a 1,2-diacyl-sn-glycero-3-phospho-L-serine + H(+) = a 1,2-diacyl-sn-glycero-3-phosphoethanolamine + CO2 [RHEA:20828]
